# Vesicle trafficking > multi-pathway trafficking regulation > clathrin coated vesicle (CCV) machinery > CCV accessory factor activities > clathrin assembly protein (AP180)

Organism: Solanum lycopersicum
Source: MapMan bin assignment (MapMan store resource 539)

Genes assigned to this bin (2):
- LOC101252748 (clathrin coat assembly protein AP180-like)
- LOC101268120 (clathrin coat assembly protein AP180)

Identifier: 22.5.1.8.1
Parent bin: Vesicle trafficking > multi-pathway trafficking regulation > clathrin coated vesicle (CCV) machinery > CCV accessory factor activities
